nitric oxide biosynthesis II (mammals)

Organism: Aquilegia coerulea
Source: AcoeruleaCyc enzyme list, placed on PMN pathways by enzyme name (computationally predicted pathway/genome database)

Identifier: PWY-4983
Synonyms: L-citrulline-NO cycle; L-citrulline-nitric oxide cycle
Pathway class: L-arginine Degradation; Nitric Oxide Biosynthesis; L-arginine Biosynthesis
Evidence in the reference record: computational

Summary (from the reference record of this pathway):
General background: The metabolism of L-arginine comprises various pathways that overlap and interconnect with each other such as the arginine biosynthesis II (acetyl cycle), urea cycle and the citrulline-nitric oxide cycle (this pathway). Nitric oxide (NO), the main product of this cycle, has been established for some time as a unique type of biological messenger in animal cells [PMID 17513437]. Moreover, also plants have been shown to produce NO in a variety of biochemical and chemical processes. NO has been reported to play an important role in signal transduction pathways and is included in such vital physiological responses as modulation of hormonal, wounding and defense responses, and regulation of cell death [PMID 11286923] [PMID 15231269]. About the pathway: The biosynthesis of NO in both plants and animals is primarily catalyzed by nitric oxide synthase (NOS). The debate whether or not NOS exists and operates in plants is ongoing. However, a nitric oxide synthase (AtNOS1) producing NO while converting L-arginine to citrulline has been identified and partially characterized in Arabidopsis thaliana [PMID 14526079]. Nevertheless, the controversies about the enzyme [PMID 17030145] demands further investigation to shed light on biosynthesis and regulation of NO production in plants. Argininosuccinate synthetase (ASS, EC 6.3.4.5) catalyses the condensation of citrulline and aspartate to form argininosuccinate, the immediate precursor of arginine. This enzyme has not yet been identified in Arabidopsis thaliana but the presence of argininosuccinate in Arabidopsis substantiates the existence of the reaction. The final step, the reversible conversion of argininosuccinate to arginate and fumarate catalyzed by the argininosuccinate lyase has been demonstrated in Arabidopsis; the enzyme was partially purified and characterized from Arabidopsis leaves [PMID 17651442]. This enzyme, together with argininosuccinate synthetase is also constituent of the arginine biosynthesis and the urea cycle indicating the complex regulation of these pathways in plants.

Reactions in order:
1. 2 L-arginine + 3 NADPH + H+ + 4 dioxygen => 2 L-citrulline + 2 nitric oxide + 3 NADP+ + 4 H2O (EC 1.14.13.39; NITRIC-OXIDE-SYNTHASE-RXN)
   enzyme: nitric oxide synthase, encoded by Aqcoe5G412800, Aqcoe3G173200, Aqcoe7G127200
   follows step 3
2. L-aspartate + L-citrulline + ATP => H+ + L-arginino-succinate + diphosphate + AMP (EC 6.3.4.5; ARGSUCCINSYN-RXN)
   enzyme: argininosuccinate synthase, encoded by Aqcoe1G227400, Aqcoe6G297500, Aqcoe7G415300, Aqcoe1G226600
3. L-arginino-succinate => L-arginine + fumarate (EC 4.3.2.1; ARGSUCCINLYA-RXN)
   enzyme: argininosuccinate lyase, encoded by Aqcoe6G093400

Genes (8): Aqcoe5G412800, Aqcoe3G173200, Aqcoe7G127200, Aqcoe1G227400, Aqcoe6G297500, Aqcoe7G415300, Aqcoe1G226600, Aqcoe6G093400
